Coenzyme F420 biosynthesis in Panacagrimonas perspica

Class: Cofactor biosynthesis. Proteins placed by automatic annotation (unreviewed entries).

Member: 3-phospho-D-glycerate guanylyltransferase (EC 2.7.7.106). Genes: fbiD (DFR24_4460, A0A4R7NSZ5), fbiD (DFR24_1179, A0A4S3K4N1)
  (2R)-3-phosphoglycerate + GTP + H(+) = 3-[(R)-glyceryl]-diphospho-5'-guanosine + diphosphate [RHEA:63440]
